GMP biosynthesis in Kiloniella spongiae

Class: Purine metabolism. Proteins placed by automatic annotation (unreviewed entries).

Sub-pathway: GMP from XMP (L-Gln route)
Step 1 of 1: GMP synthase (glutamine-hydrolyzing) (EC 6.3.5.2). Genes: guaA (WH96_13770, A0A0H2MCF1)
  XMP + L-glutamine + ATP + H2O = GMP + L-glutamate + AMP + diphosphate + 2 H(+) [RHEA:11680]
